Glycerophospholipid metabolism in Salinicoccus kekensis

Class: Membrane lipid metabolism. Proteins placed by automatic annotation (unreviewed entries).

Member: glycerol-3-phosphate dehydrogenase [NAD(P)(+)] (EC 1.1.1.94); glycerol-3-phosphate dehydrogenase (NAD(+)) (EC 1.1.1.8). Genes: gpsA (SAMN05878391_0563, A0A285UAW2)
  sn-glycerol 3-phosphate + NAD(+) = dihydroxyacetone phosphate + NADH + H(+) [RHEA:11092]
  sn-glycerol 3-phosphate + NADP(+) = dihydroxyacetone phosphate + NADPH + H(+) [RHEA:11096]
